superpathway of aromatic amino acid biosynthesis

Organism: Streptococcus thermophilus CBC-S77
Source: Streptococcus_thermophilus_CBC_S77_PGDB PathoLogic 1.0 (computationally predicted pathway/genome database)

Identifier: COMPLETE-ARO-PWY
Synonyms: superpathway of L-phenylalanine, L-tyrosine, and L-tryptophan biosynthesis
Pathway class: Amino Acid Biosynthesis
Sub-pathways: L-tryptophan biosynthesis; L-phenylalanine biosynthesis I; L-tyrosine biosynthesis I; chorismate biosynthesis I
Evidence: computational

Reactions in order:
[3-dehydroquinate biosynthesis I]
1. phosphoenolpyruvate + D-erythrose 4-phosphate + H2O => 3-deoxy-D-arabino-heptulosonate 7-phosphate + phosphate (EC 2.5.1.54; DAHPSYN-RXN)
   enzyme: Phospho-2-dehydro-3-deoxyheptonate aldolase, Tyr-sensitive, encoded by aroF (NDNNOAAD_00490)
   enzyme: Phospho-2-dehydro-3-deoxyheptonate aldolase, Trp-sensitive, encoded by aroH (NDNNOAAD_00491)
2. 3-deoxy-D-arabino-heptulosonate 7-phosphate => 3-dehydroquinate + phosphate (EC 4.2.3.4; 3-DEHYDROQUINATE-SYNTHASE-RXN)
   enzyme: 3-dehydroquinate synthase, encoded by aroB (NDNNOAAD_01411)
[chorismate biosynthesis from 3-dehydroquinate]
3. 3-dehydroquinate => H2O + 3-dehydroshikimate (EC 4.2.1.10; 3-DEHYDROQUINATE-DEHYDRATASE-RXN)
   enzyme: 3-dehydroquinate dehydratase, encoded by aroD (NDNNOAAD_01413)
4. H+ + 3-dehydroshikimate + NADPH => shikimate + NADP+ (EC 1.1.1.25; SHIKIMATE-5-DEHYDROGENASE-RXN)
   enzyme: Shikimate dehydrogenase (NADP(+)), encoded by aroE (NDNNOAAD_01412)
5. shikimate + ATP => H+ + shikimate 3-phosphate + ADP (EC 2.7.1.71; SHIKIMATE-KINASE-RXN)
   enzyme: Shikimate kinase, encoded by aroK (NDNNOAAD_01405)
6. shikimate 3-phosphate + phosphoenolpyruvate => 5-enolpyruvoyl-shikimate 3-phosphate + phosphate (EC 2.5.1.19; 2.5.1.19-RXN)
   enzyme: 3-phosphoshikimate 1-carboxyvinyltransferase, encoded by aroA (NDNNOAAD_01406)
7. 5-enolpyruvoyl-shikimate 3-phosphate => phosphate + chorismate (EC 4.2.3.5; CHORISMATE-SYNTHASE-RXN)
   enzyme: Chorismate synthase, encoded by aroC (NDNNOAAD_01410)
[L-tyrosine biosynthesis I]
8. chorismate => prephenate (EC 5.4.99.5; CHORISMATEMUT-RXN)
   no enzyme is linked to this step in the database
9. prephenate + NAD+ => 3-(4-hydroxyphenyl)pyruvate + CO2 + NADH (EC 1.3.1.12; PREPHENATEDEHYDROG-RXN)
   enzyme: Prephenate dehydrogenase, encoded by tyrA_2 (NDNNOAAD_01409)
10. 3-(4-hydroxyphenyl)pyruvate + L-glutamate <=> L-tyrosine + 2-oxoglutarate (EC 2.6.1.1, 2.6.1.57, 2.6.1.5, 2.6.1.27; TYROSINE-AMINOTRANSFERASE-RXN)
   enzyme: Aspartate aminotransferase, encoded by NDNNOAAD_00126
[L-tryptophan biosynthesis]
11. chorismate + L-glutamine => H+ + anthranilate + L-glutamate + pyruvate (EC 4.1.3.27; ANTHRANSYN-RXN)
   enzyme: Anthranilate synthase component 1, encoded by trpE (NDNNOAAD_01013)
12. anthranilate + 5-phospho-α-D-ribose 1-diphosphate => N-(5-phosphoribosyl)-anthranilate + diphosphate (EC 2.4.2.18; PRTRANS-RXN)
   enzyme: Anthranilate phosphoribosyltransferase, encoded by trpD (NDNNOAAD_01011)
13. N-(5-phosphoribosyl)-anthranilate => 1-(2-carboxyphenylamino)-1-deoxy-D-ribulose 5-phosphate (EC 5.3.1.24; PRAISOM-RXN)
   enzyme: N-(5'-phosphoribosyl)anthranilate isomerase, encoded by trpF (NDNNOAAD_01009)
14. H+ + 1-(2-carboxyphenylamino)-1-deoxy-D-ribulose 5-phosphate => (1S,2R)-1-C-(indol-3-yl)glycerol 3-phosphate + CO2 + H2O (EC 4.1.1.48; IGPSYN-RXN)
   enzyme: Indole-3-glycerol phosphate synthase, encoded by trpC (NDNNOAAD_01010)
15. (1S,2R)-1-C-(indol-3-yl)glycerol 3-phosphate => indole + D-glyceraldehyde 3-phosphate (EC 4.1.2.8; RXN0-2381)
   part of the overall reaction (1S,2R)-1-C-(indol-3-yl)glycerol 3-phosphate + L-serine => L-tryptophan + H2O + D-glyceraldehyde 3-phosphate
   enzyme: Tryptophan synthase alpha chain, encoded by trpA (NDNNOAAD_01007)
   enzyme: Tryptophan synthase beta chain, encoded by trpB (NDNNOAAD_01008)
16. L-serine + indole => L-tryptophan + H2O (EC 4.2.1.122; RXN0-2382)
   part of the overall reaction (1S,2R)-1-C-(indol-3-yl)glycerol 3-phosphate + L-serine => L-tryptophan + H2O + D-glyceraldehyde 3-phosphate
   enzyme: Tryptophan synthase alpha chain, encoded by trpA (NDNNOAAD_01007)
   enzyme: Tryptophan synthase beta chain, encoded by trpB (NDNNOAAD_01008)
[L-phenylalanine biosynthesis I]
17. H+ + prephenate => 3-phenyl-2-oxopropanoate + H2O + CO2 (EC 4.2.1.51; PREPHENATEDEHYDRAT-RXN)
   enzyme: Prephenate dehydratase, encoded by pheA (NDNNOAAD_01404)
   follows step 8
18. 3-phenyl-2-oxopropanoate + L-glutamate <=> L-phenylalanine + 2-oxoglutarate (EC 2.6.1.1, 2.6.1.57, 2.6.1.27; RXN-10814)
   enzyme: Aspartate aminotransferase, encoded by NDNNOAAD_00126
   enzyme: Fatty acid-binding protein, encoded by NDNNOAAD_01319

Genes (18): aroF, aroH, aroB, aroD, aroE, aroK, aroA, aroC, tyrA_2, NDNNOAAD_00126, trpE, trpD, trpF, trpC, trpA, trpB, pheA, NDNNOAAD_01319
